GMP biosynthesis in Actinobacillus indolicus

Class: Purine metabolism. Proteins placed by automatic annotation (unreviewed entries).

Sub-pathway: GMP from XMP (L-Gln route)
Step 1 of 1: GMP synthase (glutamine-hydrolyzing) (EC 6.3.5.2). Genes: guaA (EXH44_10715, A0A4P7CMK8)
  XMP + L-glutamine + ATP + H2O = GMP + L-glutamate + AMP + diphosphate + 2 H(+) [RHEA:11680]
